Organism: Gillisella terrae. Proteins placed by automatic annotation (unreviewed entries).

Sub-pathway: 5-aminolevulinate from glycine
Step 1 of 1: 5-aminolevulinate synthase (EC 2.3.1.37). Genes: hemA (E6C51_10045, A0A4S3ZW65)
  succinyl-CoA + glycine + H(+) = 5-aminolevulinate + CO2 + CoA [RHEA:12921]

Sub-pathway: coproporphyrinogen-III from 5-aminolevulinate
Step 1 of 4: porphobilinogen synthase (EC 4.2.1.24). Genes: hemB (E6C51_06220, A0A4S4A212)
  2 5-aminolevulinate = porphobilinogen + 2 H2O + H(+) [RHEA:24064]
Step 2 of 4: hydroxymethylbilane synthase (EC 2.5.1.61). Genes: hemC (E6C51_10280, A0A4S3ZWC7)
  4 porphobilinogen + H2O = hydroxymethylbilane + 4 NH4(+) [RHEA:13185]
Step 4 of 4: uroporphyrinogen decarboxylase (EC 4.1.1.37). Genes: hemE (E6C51_11285, A0A4S3ZWX3)
  uroporphyrinogen III + 4 H(+) = coproporphyrinogen III + 4 CO2 [RHEA:19865]

Sub-pathway: protoporphyrinogen-IX from coproporphyrinogen-III (AdoMet route)
Step 1 of 1: coproporphyrinogen dehydrogenase (EC 1.3.98.3). Genes: hemN (E6C51_04980, A0A4S4A2W0)
  coproporphyrinogen III + 2 S-adenosyl-L-methionine = protoporphyrinogen IX + 2 5'-deoxyadenosine + 2 L-methionine + 2 CO2 [RHEA:15425]

Sub-pathway: protoporphyrinogen-IX from coproporphyrinogen-III (O2 route)
Step 1 of 1: coproporphyrinogen oxidase (EC 1.3.3.3). Genes: hemF (E6C51_01215, A0A4S4A5V8)
  coproporphyrinogen III + O2 + 2 H(+) = protoporphyrinogen IX + 2 CO2 + 2 H2O [RHEA:18257]

Sub-pathway: protoporphyrin-IX from protoporphyrinogen-IX
Step 1 of 1. Genes: hemJ (E6C51_11280, A0A4S3ZWR8)
  protoporphyrinogen IX + 3 A = protoporphyrin IX + 3 AH2 [RHEA:62000]

Pathway: protoporphyrin-IX biosynthesis (porphyrin-containing compound metabolism) in Gillisella terrae.
